FMN biosynthesis in Natrinema ejinorense

Class: Cofactor biosynthesis. Proteins placed by automatic annotation (unreviewed entries).

Sub-pathway: FMN from riboflavin (CTP route)
Step 1 of 1: CTP-dependent riboflavin kinase (EC 2.7.1.161). Genes: ribK (CP557_14195, A0A2A5QXN0)
  riboflavin + CTP = CDP + FMN + H(+) [RHEA:25021]
